Nucleotides and nucleic acids in Mesoaciditoga lauensis cd 1655R DSM 25116
Subsystem of EMBL GEMs Mesoaciditoga lauensis cd 1655R DSM 25116, a genome-scale metabolic model of Mesoaciditoga lauensis cd 1655R DSM 25116. It holds 7 reactions and 3 genes.
The model file names no subsystems; reactions are grouped by the subsystem or pathway that their identifiers have in BiGG, VMH, KEGG or MetaCyc, so a group may be only a fragment of its pathway.

1. 3  nucleotidase  3  AMP, EC 3.1.3.6
   H2O + 3'-AMP => Adenosine + Phosphate  (cytosol)
   Genes: WP_051962957.1

2. 3  nucleotidase  3  UMP, EC 3.1.3.6
   H2O + 3'-UMP => Phosphate + Uridine  (cytosol)
   Genes: WP_051962957.1

3. 3  nucleotidase  3  cMP, EC 3.1.3.6
   H2O + 3'-cmp => Cytidine + Phosphate  (cytosol)
   Genes: WP_051962957.1

4. 3  nucleotidase  guanosine 3  phosphate, EC 3.1.3.6
   H2O + 3'-GMP => Guanosine + Phosphate  (cytosol)
   Genes: WP_051962957.1

5. Deoxycytidine kinase, EC 2.7.1.145, 2.7.1.213, 2.7.1.74
   ATP + Deoxycytidine => ADP + DCMP + H+  (cytosol)
   Genes: WP_036222235.1

6. Deoxyinosine kinase
   ATP + Deoxyinosine => ADP + DIMP  (cytosol)
   Genes: WP_036222237.1

7. Uricase, EC 1.7.3.3
   2 H2O + O2 + Urate => Allantoin + CO2 + Hydrogen peroxide  (cytosol)

Genes: WP_051962957.1, WP_036222235.1, WP_036222237.1